A KEGG organism pathway
Organism: Streptomyces peucetius subsp. caesius (Prokaryotes > Bacteria > Actinomycetota > Streptomyces)
Genes are placed on KEGG's reference pathway by orthology. The organism may not use every step.

[Reaction sequence 1]
1. L-Glutamate => 4-Aminobutanoate. L-Glutamate <=> 4-Aminobutanoate + CO2 (R00261, EC 4.1.1.15). Catalysed by glutamate decarboxylase: CGZ69_19775.
2. 4-Aminobutanoate <=> Succinate semialdehyde. 4-Aminobutanoate + 2-Oxoglutarate <=> Succinate semialdehyde + L-Glutamate (R01648, EC 2.6.1.19). Catalysed by 4-aminobutyrate aminotransferase: CGZ69_30350; 4-aminobutyrate aminotransferase / (S)-3-amino-2-methylpropionate transaminase / 5-aminovalerate transaminase: gabT (CGZ69_26415).
3. Succinate semialdehyde => Succinate. Succinate semialdehyde + NAD+ + H2O <=> Succinate + NADH + H+ (R00713, EC 1.2.1.16). Catalysed by succinate-semialdehyde dehydrogenase / glutarate-semialdehyde dehydrogenase: CGZ69_03320, gabD2 (CGZ69_21465). Alternatively: Succinate semialdehyde + NADP+ + H2O <=> Succinate + NADPH + H+ (R00714, EC 1.2.1.16, 1.2.1.79). Catalysed by succinate-semialdehyde dehydrogenase / glutarate-semialdehyde dehydrogenase: CGZ69_03320, gabD2.

[Further reactions]
L-Glutamate <=> Ammonia + 2-Oxoglutarate. L-Glutamate + NAD+ + H2O <=> 2-Oxoglutarate + Ammonia + NADH + H+ (R00243, EC 1.4.1.2). Catalysed by glutamate dehydrogenase: CGZ69_13480.
L-Glutamate <=> Ammonia + 2-Oxoglutarate. L-Glutamate + NADP+ + H2O <=> 2-Oxoglutarate + Ammonia + NADPH + H+ (R00248, EC 1.4.1.13, 1.4.1.4). Catalysed by glutamate dehydrogenase (NADP+): CGZ69_28225; glutamate synthase (NADPH) large chain: CGZ69_08685; glutamate synthase (NADPH) small chain: gltD (CGZ69_08680), gltD (CGZ69_32895).
L-Glutamine + 2-Oxoglutarate => L-Glutamate. 2 L-Glutamate + NADP+ <=> L-Glutamine + 2-Oxoglutarate + NADPH + H+ (R00114, EC 1.4.1.13). Catalysed by glutamate synthase (NADPH) large chain: CGZ69_08685; glutamate synthase (NADPH) small chain: gltD.
L-Glutamate => L-Glutamine. ATP + L-Glutamate + Ammonia <=> ADP + Orthophosphate + L-Glutamine (R00253, EC 6.3.1.2). Catalysed by glutamine synthetase: glnA (CGZ69_09535), CGZ69_09575, CGZ69_09675, CGZ69_32345.
L-Glutamine => Ammonia + L-Glutamate. L-Glutamine + H2O <=> L-Glutamate + Ammonia (R00256, EC 3.5.1.2, 6.3.5.5). Catalysed by glutaminase: CGZ69_20565; carbamoyl-phosphate synthase small subunit: CGZ69_05880; phosphoribosylformylglycinamidine synthase subunit PurQ / glutaminase: CGZ69_17170.
L-Glutamine => Carbamoyl phosphate. 2 ATP + L-Glutamine + HCO3- + H2O <=> 2 ADP + Orthophosphate + L-Glutamate + Carbamoyl phosphate (R00575, EC 6.3.5.5). Catalysed by carbamoyl-phosphate synthase small subunit: CGZ69_05880.
L-Glutamine => D-Glucosamine 6-phosphate. L-Glutamine + D-Fructose 6-phosphate <=> L-Glutamate + D-Glucosamine 6-phosphate (R00768, EC 2.6.1.16). Catalysed by glutamine---fructose-6-phosphate transaminase (isomerizing): glmS (CGZ69_12645), glmS (CGZ69_21285).
L-Glutamine => 5-Phosphoribosylamine. 5-Phosphoribosylamine + Diphosphate + L-Glutamate <=> L-Glutamine + 5-Phospho-alpha-D-ribose 1-diphosphate + H2O (R01072, EC 2.4.2.14). Catalysed by amidophosphoribosyltransferase: CGZ69_17150.
(S)-1-Pyrroline-5-carboxylate <=> L-Glutamate. (S)-1-Pyrroline-5-carboxylate + NAD+ + 2 H2O <=> L-Glutamate + NADH + H+ (R00707, EC 1.2.1.88). Catalysed by 1-pyrroline-5-carboxylate dehydrogenase: pruA (CGZ69_25610).
(S)-1-Pyrroline-5-carboxylate <=> L-Glutamate. (S)-1-Pyrroline-5-carboxylate + NADP+ + 2 H2O <=> L-Glutamate + NADPH + H+ (R00708, EC 1.2.1.88). Catalysed by 1-pyrroline-5-carboxylate dehydrogenase: pruA.
L-Alanine <=> Pyruvate. L-Alanine + 2-Oxoglutarate <=> Pyruvate + L-Glutamate (R00258, EC 2.6.1.2). Catalysed by alanine-synthesizing transaminase: CGZ69_08465, CGZ69_22475.
Pyruvate => L-Alanine. L-Alanine + NAD+ + H2O <=> Pyruvate + Ammonia + NADH + H+ (R00396, EC 1.4.1.1). Catalysed by alanine dehydrogenase: ald (CGZ69_07470).
L-Aspartate <=> Oxaloacetate. L-Aspartate + 2-Oxoglutarate <=> Oxaloacetate + L-Glutamate (R00355, EC 2.6.1.1). Catalysed by aspartate aminotransferase: CGZ69_20970.
L-Aspartate => Oxaloacetate. L-Aspartate + H2O + Oxygen <=> Oxaloacetate + Ammonia + Hydrogen peroxide (R00357, EC 1.4.3.16). Catalysed by L-aspartate oxidase: CGZ69_19945.
L-Asparagine => L-Aspartate. L-Asparagine + H2O <=> L-Aspartate + Ammonia (R00485, EC 3.5.1.1). Catalysed by L-asparaginase: CGZ69_02150, CGZ69_10195.
L-Aspartate => Fumarate. L-Aspartate <=> Fumarate + Ammonia (R00490, EC 4.3.1.1). Catalysed by aspartate ammonia-lyase: aspA (CGZ69_02155).
L-Aspartate <=> L-Asparagine. ATP + L-Aspartate + L-Glutamine + H2O <=> AMP + Diphosphate + L-Asparagine + L-Glutamate (R00578, EC 6.3.5.4). Catalysed by asparagine synthase (glutamine-hydrolysing): CGZ69_16180, CGZ69_26200.
L-Aspartate => N6-(1,2-Dicarboxyethyl)-AMP. GTP + IMP + L-Aspartate <=> GDP + Orthophosphate + N6-(1,2-Dicarboxyethyl)-AMP (R01135, EC 6.3.4.4). Catalysed by adenylosuccinate synthase: CGZ69_19185.
N6-(1,2-Dicarboxyethyl)-AMP => Fumarate. N6-(1,2-Dicarboxyethyl)-AMP <=> Fumarate + AMP (R01083, EC 4.3.2.2). Catalysed by adenylosuccinate lyase: CGZ69_04940.
L-Aspartate => N-(L-Arginino)succinate. ATP + L-Citrulline + L-Aspartate <=> AMP + Diphosphate + N-(L-Arginino)succinate (R01954, EC 6.3.4.5). Catalysed by argininosuccinate synthase: CGZ69_06360, CGZ69_30880.
N-(L-Arginino)succinate => Fumarate. N-(L-Arginino)succinate <=> Fumarate + L-Arginine (R01086, EC 4.3.2.1). Catalysed by argininosuccinate lyase: argH (CGZ69_06355).

[Compounds on the reference map, across all species]
Ammonia; Pyruvate; L-Glutamate; 2-Oxoglutarate; Oxaloacetate; L-Alanine; Succinate; L-Aspartate; L-Glutamine; Fumarate; L-Asparagine; Citrate; Carbamoyl phosphate; Succinate semialdehyde; 4-Aminobutanoate; D-Glucosamine 6-phosphate; D-Aspartate; N-Carbamoyl-L-aspartate; 2-Oxoglutaramate; N-Acetyl-L-aspartate; 2-Oxosuccinamate; 5-Phosphoribosylamine; N-(L-Arginino)succinate; N6-(1,2-Dicarboxyethyl)-AMP; (S)-1-Pyrroline-5-carboxylate; N-Acetylaspartylglutamate; beta-Citryl-L-glutamate; N-Acetylaspartylglutamylglutamate

The pathway described above: Alanine, aspartate and glutamate metabolism - Streptomyces peucetius subsp. caesius
KEGG pathway speu00250
Class: Metabolism > Amino acid metabolism

[Modules complete in this genome]
GABA (gamma-Aminobutyrate) shunt (M00027)

[Related pathways]
Glycolysis / Gluconeogenesis; Citrate cycle (TCA cycle); Arginine biosynthesis; Purine metabolism; Pyrimidine metabolism; Glycine, serine and threonine metabolism; Monobactam biosynthesis; Lysine biosynthesis; Arginine and proline metabolism; Histidine metabolism; beta-Alanine metabolism; Cyanoamino acid metabolism; D-Amino acid metabolism; Glutathione metabolism; Amino sugar and nucleotide sugar metabolism; Pyruvate metabolism; Glyoxylate and dicarboxylate metabolism; Butanoate metabolism; C5-Branched dibasic acid metabolism; Nicotinate and nicotinamide metabolism; Pantothenate and CoA biosynthesis; Porphyrin metabolism; Nitrogen metabolism
